# Sphingolipid metabolism - Flavobacterium okayamense
KEGG pathway fok00600
Organism: Flavobacterium okayamense (Prokaryotes > Bacteria > Bacteroidota > Flavobacterium)
Genes are placed on KEGG's reference pathway by orthology. The organism may not use every step.
Only part of this genome's gene assignments is listed here.
Class: Metabolism > Lipid metabolism

## Reactions
  Gangliotriaosylceramide-II3 sulfate => Lactosylceramide sulfate. Gangliotriaosylceramide-II3 sulfate + H2O <=> Lactosylceramide sulfate + N-Acetyl-D-galactosamine (R12963, EC 3.2.1.52). Catalysed by hexosaminidase: KK2020170_03250.
  Globoside => alpha-D-Galactosyl-(1->4)-beta-D-galactosyl-(1->4)-beta-D-glucosyl-(1<->1)-ceramide. alpha-D-Galactosyl-(1->4)-beta-D-galactosyl-(1->4)-beta-D-glucosyl-(1<->1)-ceramide + N-Acetyl-D-galactosamine <=> Globoside + H2O (R04184, EC 3.2.1.52). Catalysed by hexosaminidase: KK2020170_03250.
  N-Acetyl-D-galactosaminyl-(N-acetylneuraminyl)-D-galactosyl-D-glucosylceramide => GM3. N-Acetyl-D-galactosaminyl-(N-acetylneuraminyl)-D-galactosyl-D-glucosylceramide + H2O <=> GM3 + N-Acetyl-D-galactosamine (R04586, EC 3.2.1.52). Catalysed by hexosaminidase: KK2020170_03250.
  GA2 => Lactosylceramide. GA2 + H2O <=> Lactosylceramide + N-Acetyl-D-galactosamine (R03492, EC 3.2.1.52). Catalysed by hexosaminidase: KK2020170_03250.
